Upstream protein: Tkt
Organism: Mus musculus (translated from human by orthology)
Modification: phosphorylation
Evidence: text mining, prediction, high-throughput screens or automatic expansion of pathway diagrams; not curated as such by hand; the effect may be indirect
Protein name: Transketolase

Proteins and sites reported downstream:
- Jun: Ser63 [REACH; PMID 24113186]; Thr91 [REACH; PMID 24113186]; Thr93 [REACH; PMID 24113186]
- Stat3: Tyr704 [REACH; PMID 20030624]; Tyr705 [REACH; PMID 20030624]